# RNA biosynthesis > organelle machinery > RNA polymerase activities > plastid-encoded RNA polymerase (PEP) complex > essential co-factor components > component PAP2/TAC2

Organism: Arabidopsis thaliana
Source: MapMan bin assignment (MapMan store resource 532)

Genes assigned to this bin (1):
- PTAC2 (plastid transcriptionally active 2)

Identifier: 15.6.1.2.2.2
Parent bin: RNA biosynthesis > organelle machinery > RNA polymerase activities > plastid-encoded RNA polymerase (PEP) complex > essential co-factor components
